L-proline biosynthesis in Sphingomonas aerolata

Class: Amino-acid biosynthesis. Proteins placed by automatic annotation (unreviewed entries).

Sub-pathway: L-glutamate 5-semialdehyde from L-glutamate
Step 1 of 2: glutamate 5-kinase (EC 2.7.2.11). Genes: proB (C8J24_0089, A0A2T4YSD9)
  L-glutamate + ATP = L-glutamyl 5-phosphate + ADP [RHEA:14877]
Step 2 of 2: glutamate-5-semialdehyde dehydrogenase (EC 1.2.1.41). Genes: proA (C8J24_1618, A0A2T4YPE8)
  L-glutamate 5-semialdehyde + phosphate + NADP(+) = L-glutamyl 5-phosphate + NADPH + H(+) [RHEA:19541]

Sub-pathway: L-proline from L-glutamate 5-semialdehyde
Step 1 of 1: pyrroline-5-carboxylate reductase (EC 1.5.1.2). Genes: proC (C8J24_2694, A0A2T4YM59)
  L-proline + NADP(+) = (S)-1-pyrroline-5-carboxylate + NADPH + 2 H(+) [RHEA:14109]
  L-proline + NAD(+) = (S)-1-pyrroline-5-carboxylate + NADH + 2 H(+) [RHEA:14105]
